Cobalamine/B12 biosynthesis in Haloarcula marismortui ATCC 43049

Genome GCF_000011085.1 (Euryarchaeota); 19 of 24 orthologous groups present.

- CysG, Uroporphyrinogen-III C-methyltransferase (COG0007; EC 2.1.1.107): RR_RS17700 (WP_011224612.1, 253 aa)
  uroporphyrinogen III + 2 S-adenosyl-L-methionine = precorrin-2 + 2 S-adenosyl-L-homocysteine + H(+)
- CobF, Precorrin-2 methylase (COG2243; EC 2.1.1.130): RR_RS17350 (WP_007189695.1, 265 aa)
  precorrin-2 + S-adenosyl-L-methionine = precorrin-3A + S-adenosyl-L-homocysteine + H(+)
- CobJ, Precorrin-3B methylase (COG1010; EC 2.1.1.131): RR_RS17370 (WP_005536421.1, 308 aa), RR_RS17375 (WP_049939077.1, 385 aa)
  precorrin-3B + S-adenosyl-L-methionine = precorrin-4 + S-adenosyl-L-homocysteine + 3 H(+)
- CobM, Precorrin-4 methylase (COG2875; EC 2.1.1.133;EC 2.1.1.271): RR_RS17355 (WP_011224557.1, 292 aa)
  precorrin-4 + S-adenosyl-L-methionine = precorrin-5 + S-adenosyl-L-homocysteine; Co-precorrin-4 + S-adenosyl-L-methionine = Co-precorrin-5A + S-adenosyl-L-homocysteine + H(+)
- CobL, Precorrin-6B methylase 1 (COG2241; EC 2.1.1.132): RR_RS17435 (WP_007189683.1, 254 aa)
  precorrin-6B + 2 S-adenosyl-L-methionine = precorrin-8X + 2 S-adenosyl-L-homocysteine + CO2 + 3 H(+)
- CobL, Precorrin-6B methylase 2 (COG2242; EC 2.1.1.132): RR_RS17345 (WP_004964957.1, 201 aa)
  precorrin-6B + 2 S-adenosyl-L-methionine = precorrin-8X + 2 S-adenosyl-L-homocysteine + CO2 + 3 H(+)
- CobH, Precorrin-8X methylmutase CbiC/CobH (COG2082; EC 5.4.99.61): RR_RS17430 (WP_011224569.1, 241 aa)
  precorrin-8X + 3 H(+) = hydrogenobyrinate
- CobB, Cobyrinic acid a,c-diamide synthase (COG1797; EC 6.3.5.9;EC6.3.5.11): RR_RS08920 (WP_011223446.1, 439 aa)
  hydrogenobyrinate + 2 L-glutamine + 2 ATP + 2 H2O = hydrogenobyrinate a,c-diamide + 2 L-glutamate + 2 ADP + 2 phosphate + 2 H(+); cob(II)yrinate + 2 L-glutamine + 2 ATP + 2 H2O = cob(II)yrinate a,c diamide + 2 L-glutamate + 2 ADP + 2 phosphate + 2 H(+)
- CobN, Cobalamin biosynthesis protein CobN, Mg-chelatase (COG1429; EC 6.6.1.2): RR_RS17425 (WP_011224568.1, 1312 aa)
  hydrogenobyrinate a,c-diamide + Co(2+) + ATP + H2O = cob(II)yrinate a,c diamide + ADP + phosphate + 5 H(+)
- BtuR, ATP:corrinoid adenosyltransferase (COG2109; EC 2.5.1.17): RR_RS12600 (WP_011223935.1, 216 aa)
  (1) 2 cob(II)alamin + reduced [electron-transfer flavoprotein] + 2 ATP = 2 adenosylcob(III)alamin + 2 triphosphate + oxidized [electron-transfer flavoprotein] + 3 H(+). (2) 2 cob(II)yrinate a,c diamide + reduced [electron-transfer flavoprotein] + 2 ATP = 2 adenosylcob(III)yrinate a,c-diamide + 2 triphosphate + oxidized [electron-transfer flavoprotein] + 3 H(+)
- PduO, Cob(II)alamin adenosyltransferase (COG2096; EC 2.5.1.17): RR_RS10635 (WP_004957159.1, 178 aa)
  (1) 2 cob(II)alamin + reduced [electron-transfer flavoprotein] + 2 ATP = 2 adenosylcob(III)alamin + 2 triphosphate + oxidized [electron-transfer flavoprotein] + 3 H(+). (2) 2 cob(II)yrinate a,c diamide + reduced [electron-transfer flavoprotein] + 2 ATP = 2 adenosylcob(III)yrinate a,c-diamide + 2 triphosphate + oxidized [electron-transfer flavoprotein] + 3 H(+)
- CobQ, Cobyric acid synthase (COG1492; EC 6.3.5.10): RR_RS12610 (WP_011223936.1, 492 aa)
  adenosylcob(III)yrinate a,c-diamide + 4 L-glutamine + 4 ATP + 4 H2O = adenosylcob(III)yrate + 4 L-glutamate + 4 ADP + 4 phosphate + 4 H(+)
- CbiB, Cobalamin biosynthesis protein CobD/CbiB (COG1270; EC 6.3.1.10): RR_RS12575 (WP_049938942.1, 307 aa)
  (1) (R)-1-aminopropan-2-yl phosphate + adenosylcob(III)yrate + ATP = adenosylcob(III)inamide phosphate + ADP + phosphate + H(+). (2) (R)-1-aminopropan-2-ol + adenosylcob(III)yrate + ATP = adenosylcob(III)inamide + ADP + phosphate + H(+)
- CobY, GTP:adenosylcobinamide-phosphate guanylyltransferase (COG2266; EC 2.7.7.62): RR_RS12585 (WP_011223932.1, 179 aa)
  adenosylcob(III)inamide phosphate + GTP + H(+) = adenosylcob(III)inamide-GDP + diphosphate
- CobS, Cobalamin synthase CobS (adenosylcobinamide-GDP ribazoletransferase) (COG0368; EC 2.7.8.26): RR_RS12580 (WP_049938943.1, 267 aa)
  (1) alpha-ribazole + adenosylcob(III)inamide-GDP = adenosylcob(III)alamin + GMP + H(+). (2) alpha-ribazole 5'-phosphate + adenosylcob(III)inamide-GDP = adenosylcob(III)alamin 5'-phosphate + GMP + H(+)
- SirB, Sirohydrochlorin ferrochelatase (COG2138; EC 4.99.1.3): RR_RS09720 (WP_011223534.1, 293 aa), RR_RS17390 (WP_004964930.1, 407 aa), RR_RS17445 (WP_007189681.1, 257 aa)
  (1) Co-sirohydrochlorin + 2 H(+) = sirohydrochlorin + Co(2+). (2) Co-precorrin-2 + 3 H(+) = precorrin-2 + Co(2+)
- CbiG, Cobalt-precorrin 5A hydrolase (COG2073; EC 3.7.1.12): RR_RS17360 (WP_011224558.1, 323 aa)
  Co-precorrin-5A + H2O = Co-precorrin-5B + acetaldehyde + H(+)
- CobT, NaMN:DMB phosphoribosyltransferase (COG2038; EC 2.4.2.21): RR_RS08915 (WP_011223445.1, 346 aa)
  5,6-dimethylbenzimidazole + nicotinate beta-D-ribonucleotide = alpha-ribazole 5'-phosphate + nicotinate + H(+)
- CbiZ, Adenosylcobinamide hydrolase (COG1865; EC 3.5.1.90): RR_RS12595 (WP_049939167.1, 238 aa)
  adenosylcob(III)inamide + H2O = (R)-1-aminopropan-2-ol + adenosylcob(III)yrate
Not found in this genome: CobK (COG2099), CobT2 (COG4547), CobU (COG2087), CbiK (COG4822), CbiD (COG1903)
